Pathway: Tight junction - Nipponia nippon (crested ibis)
KEGG pathway nni04530
Organism: Nipponia nippon (crested ibis) (Eukaryotes > Animals > Birds > other Neoaves)
Derived from the reference map by orthology, which does not show that the pathway is active here.
Class: Cellular Processes > Cellular community - eukaryotes

[Interactions and regulation (reference wiring, genes placed by orthology)]
CLDN20 group (CLDN20, CLDN18, CLDN19, CLDN3, CLDN12, CLDN10, CLDN2, CLDN1, CLDN16, CLDN14, CLDN5, CLDN23, CLDN11, CLDN34, 104011256 [CLDN], 104012426 [CLDN], 104012427 [CLDN], 104020112 [CLDN], 104020164 [CLDN], 104021278 [CLDN], 104021279 [CLDN], 104023680 [CLDN]) binds CLDN20 group.
OCLN binds OCLN.
F11R/JAM2/JAM3 binds F11R/JAM2/JAM3.
F11R binds F11R.

[Genes]
CLDN20 (104008788): claudin-20 [K06087]
CLDN18 (104010627): claudin-18 isoform X1 [K06087]
104011256: claudin-16-like [K06087]
CLDN19 (104011257): claudin-19 [K06087]
104012426: claudin-4-like [K06087]
104012427: claudin-4-like [K06087]
CLDN3 (104012456): claudin-3-like [K06087]
CLDN12 (104014030): claudin-12 [K06087]
CLDN10 (104014401): claudin-10 [K06087]
CLDN2 (104015360): claudin-2 [K06087]
CLDN1 (104015667): claudin-1 [K06087]
CLDN16 (104015668): claudin-16 [K06087]
104020112: claudin-8-like [K06087]
CLDN14 (104020140): claudin-14 [K06087]
104020164: claudin-8-like [K06087]
CLDN5 (104021118): claudin-5 [K06087]
CLDN23 (104021214): claudin-23 [K06087]
104021278: claudin-22-like [K06087]
104021279: claudin-22-like [K06087]
CLDN11 (104022052): claudin-11 [K06087]
CLDN34 (104022578): claudin-3 [K06087]
104023680: claudin-19-like [K06087]
OCLN (104013674): occludin [K06088]
F11R (104012602): junctional adhesion molecule [K06089]
JAM2 (104020101): junctional adhesion molecule [K06735]
JAM3 (104016666): junctional adhesion molecule [K06785]
